Organism: Ammonifex thiophilus. Proteins placed by automatic annotation (unreviewed entries).

Sub-pathway: AMP from IMP
Step 1 of 2: adenylosuccinate synthase (EC 6.3.4.4). Genes: purA (DXX99_00640, A0A3D8P7T3)
  IMP + L-aspartate + GTP = N(6)-(1,2-dicarboxyethyl)-AMP + GDP + phosphate + 2 H(+) [RHEA:15753]
Step 2 of 2: adenylosuccinate lyase (EC 4.3.2.2). Genes: DXX99_01955 (A0A3D8P673)
  N(6)-(1,2-dicarboxyethyl)-AMP = fumarate + AMP [RHEA:16853]
  (2S)-2-[5-amino-1-(5-phospho-beta-D-ribosyl)imidazole-4-carboxamido]succinate = 5-amino-1-(5-phospho-beta-D-ribosyl)imidazole-4-carboxamide + fumarate [RHEA:23920]

Pathway: AMP biosynthesis via de novo pathway (purine metabolism) in Ammonifex thiophilus.
